Lysine biosynthesis in Candidatus Kaiserbacteria bacterium

Genome GCA_017134395.1 (Other_Bacteria); 2 of 12 orthologous groups present.

- ARO8, 2-aminoadipate aminotransferase (COG1167; EC 2.6.1.39): JXR01_01640 (QSH39690.1, 393 aa)
- LysX, LysW-2-aminoadipate ligase (COG0189; EC 6.3.2.43): JXR01_00060 (QSH39397.1, 274 aa)
Not found in this genome: MetL1 (COG0527), Asd (COG0136), DapA (COG0329), DapB (COG0289), DapD (COG2171), AbgB (COG1473), DapF (COG0253), LysA (COG0019), Lys2b (COG3320), Saccharopine reductase (COG1748)
